Pathway: C-type lectin receptor signaling pathway - Crocodylus porosus (Australian saltwater crocodile)
KEGG pathway cpoo04625
Organism: Crocodylus porosus (Australian saltwater crocodile) (Eukaryotes > Animals > Reptiles > Crocodylia)
Projected from a reference pathway through KEGG orthologs, so not all of it need apply to this organism.
Class: Organismal Systems > Immune system

Interactions and regulation (reference wiring, genes placed by orthology):
  1,3-beta-D-Glucan activates 109322388 [CLEC7A].
  109322388 [CLEC7A] binds SYK and LSP1.
  LSP1 indirectly activates HRAS group (HRAS, KRAS, NRAS, MRAS, RRAS2, 109320833 [KRAS]) by phosphorylation.
  HRAS group activates RAF1.
  SYK activates PLCG2.
  SYK binds PTPN11/109314434 [PTPN11].
  SYK indirectly activates MAP3K14 by phosphorylation.
  PLCG2 activates D-myo-Inositol 1,4,5-trisphosphate and Diacylglycerol.
  D-myo-Inositol 1,4,5-trisphosphate activates ITPR1/ITPR2/ITPR3.
  MAP3K14 activates CHUK by phosphorylation.
  CHUK activates NFKB2 by phosphorylation.
  Calcium cation activates CALML6 group (CALML6, CALM1, CALML4, CALM2, 109315848 [CALM]).
  CALML6 group activates PPP3CA/PPP3CB/PPP3R1.
  PPP3CA/PPP3CB/PPP3R1 activates NFATC1/NFATC2/NFATC3 by dephosphorylation.
  NFATC1/NFATC2/NFATC3 induces expression of IL10, EGR2/EGR3 and PTGS2.
  D-Mannose activates 109324662 [CLEC4L_M].
  109324662 [CLEC4L_M] binds LSP1.
  LSP1 binds ARHGEF12.
  LSP1 indirectly activates SRC.
  ARHGEF12 activates HRAS group.
  RAF1 binds KSR1 and PLK3.
  SRC activates RAF1 by phosphorylation.
  CBLB inhibits 109322388 [CLEC7A] and SYK by ubiquitination.
  SYK activates CARD9.
  CARD9 binds BCL10.
  BCL10 binds MALT1/109308800 [MALT1]/109320489 [MALT1].
  PRKCD activates MAPK1.
  PRKCD activates CARD9 by phosphorylation.
  MAPK1 indirectly activates Hydrogen peroxide/Hydroxyl radical.
  The complex of CARD9 + BCL10 + MALT1/109308800 [MALT1]/109320489 [MALT1] activates CHUK/IKBKB, MAPK12 group (MAPK12, MAPK11, MAPK14, MAPK13), MAPK10/MAPK9/MAPK8 and MAPK1.
  MAPK1 activates JUN by phosphorylation.
  MAPK10/MAPK9/MAPK8 activates JUN by phosphorylation.
  MAPK12 group activates JUN by phosphorylation.
  CHUK/IKBKB phosphorylates NFKBIA.
  NFKBIA dissociates from NFKB1.
  The complex of CARD9 + BCL10 + MALT1/109308800 [MALT1]/109320489 [MALT1] activates 109323090 [CASP8], CHUK/IKBKB, MAPK12 group, MAPK10/MAPK9/MAPK8 and MAPK1.
  CHUK/IKBKB phosphorylates NFKBIA.
  NFKBIA dissociates from NFKB1.
  JUN induces expression of IL12B.
  NFKB1 induces expression of 109313276 [IL1B], IL6, IL12B, IL10 and IL23A.
  L-Fucose activates 109324662 [CLEC4L_M].
  LSP1 binds IKBKE and CYLD/109322601 [CYLD].
  IKBKE activates STAT1 by phosphorylation.
  IKBKE inhibits CYLD/109322601 [CYLD] by phosphorylation.
  MAPKAPK2 activates LSP1 by phosphorylation.
  PAK1 activates RAF1 by phosphorylation.
  NFKB1 induces expression of IL6, IL10 and IL12B.
  STAT1 binds STAT2.
  NFKB1 induces expression of IL6, IL23A and 109313276 [IL1B].
  The complex of STAT2 + STAT1 induces expression of IL17D.
  Mycobacterial trehalose dimycolate activates CLEC4A.
  D-Mannose activates CLEC4A.
  The complex of CARD9 + BCL10 + MALT1/109308800 [MALT1]/109320489 [MALT1] activates CHUK/IKBKB.
  The complex of CARD9 + BCL10 + MALT1/109308800 [MALT1]/109320489 [MALT1] indirectly activates PIK3CD group (PIK3CD, PIK3CA, PIK3CB, PIK3R1, PIK3R2, PIK3R3, 109317684 [PIK3CA_B_D]).
  PIK3CD group indirectly activates AKT3/AKT1.
  AKT3/AKT1 activates MDM2 by phosphorylation.
  CHUK/IKBKB phosphorylates NFKBIA.
  NFKBIA dissociates from NFKB1.
  MDM2 binds IRF1.
  NFKB1 induces expression of IL10.
  NFKB1 represses expression of IL6, IL12B and IL23A.
  The complex of MDM2 + IRF1 represses expression of IL12B.
  CLEC4A binds CLEC4A.
  The complex of CARD9 + BCL10 + MALT1/109308800 [MALT1]/109320489 [MALT1] activates CHUK/IKBKB.
  NFKB1 induces expression of IL6, IL23A, IL12B and 109313276 [IL1B].
  NFATC1/NFATC2/NFATC3 induces expression of IL17D.

Genes:
  109322388: natural killer cells antigen CD94-like [K10074]
  LSP1 (109321249): lymphocyte-specific protein 1 isoform X1 [K14957]
  HRAS (109318199): GTPase HRas isoform X1 [K02833]
  109320833: GTPase HRas-like [K07827]
  KRAS (109316381): GTPase KRas isoform X1 [K07827]
  NRAS (109317850): GTPase NRas [K07828]
  MRAS (109322868): ras-related protein M-Ras [K07831]
  RRAS2 (109321502): ras-related protein R-Ras2 [K07830]
  RAF1 (109311365): RAF proto-oncogene serine/threonine-protein kinase [K04366; EC 2.7.11.1]
  IL12B (109310277): interleukin-12 subunit beta [K05425]
  109313276: interleukin-1 beta-like [K04519]
  SYK (109323593): tyrosine-protein kinase SYK isoform X1 [K05855; EC 2.7.10.2]
  109314434: tyrosine-protein phosphatase non-receptor type 11-like [K07293; EC 3.1.3.48]
  PTPN11 (109312671): tyrosine-protein phosphatase non-receptor type 11 [K07293; EC 3.1.3.48]
  MAP3K14 (109323075): mitogen-activated protein kinase kinase kinase 14 [K04466; EC 2.7.11.25]
  CHUK (109318435): inhibitor of nuclear factor kappa-B kinase subunit alpha [K04467; EC 2.7.11.10]
  NFKB2 (109323858): nuclear factor NF-kappa-B p100 subunit [K04469]
  PLCG2 (109310651): 1-phosphatidylinositol 4,5-bisphosphate phosphodiesterase gamma-2 [K05859; EC 3.1.4.11]
  ITPR1 (109311155): inositol 1,4,5-trisphosphate receptor type 1 isoform X1 [K04958]
  ITPR2 (109316376): inositol 1,4,5-trisphosphate receptor type 2 [K04959]
  ITPR3 (109317804): inositol 1,4,5-trisphosphate receptor type 3 [K04960]
  CALML6 (109314540): calmodulin-like protein 6 isoform X1 [K02183]
  CALM1 (109321679): calmodulin isoform X1 [K02183]
  CALML4 (109309209): calmodulin-like protein 4 isoform X1 [K02183]
  109315848: calmodulin, striated muscle [K02183]
  CALM2 (109319631): calmodulin [K02183]
  PPP3CA (109321863): serine/threonine-protein phosphatase 2B catalytic subunit alpha isoform [K04348; EC 3.1.3.16]
  PPP3CB (109323969): serine/threonine-protein phosphatase 2B catalytic subunit beta isoform isoform X1 [K04348; EC 3.1.3.16]
  PPP3R1 (109319524): calcineurin subunit B type 1 [K06268]
  NFATC1 (109316541): nuclear factor of activated T-cells, cytoplasmic 1 isoform X1 [K04446]
  NFATC2 (109318756): nuclear factor of activated T-cells, cytoplasmic 2 isoform X1 [K17332]
  NFATC3 (109310333): nuclear factor of activated T-cells, cytoplasmic 3 [K17333]
  IL10 (109317713): interleukin-10 [K05443]
  EGR2 (109312433): E3 SUMO-protein ligase EGR2 [K12496]
  EGR3 (109324532): early growth response protein 3 [K12497]
  PTGS2 (109307218): prostaglandin G/H synthase 2 [K11987; EC 1.14.99.1]
  PRKCD (109318287): protein kinase C delta type isoform X1 [K06068; EC 2.7.11.13]
  MAPK1 (109312999): mitogen-activated protein kinase 1 [K04371; EC 2.7.11.24]
  109317659: caspase-1-like [K01370; EC 3.4.22.36]
  CARD9 (109314020): caspase recruitment domain-containing protein 9 [K12794]
  BCL10 (109306977): B-cell lymphoma/leukemia 10 [K07368]
  MALT1 (109307712): mucosa-associated lymphoid tissue lymphoma translocation protein 1 isoform X1 [K07369; EC 3.4.22.-]
  109308800: mucosa-associated lymphoid tissue lymphoma translocation protein 1-like [K07369; EC 3.4.22.-]
  109320489: mucosa-associated lymphoid tissue lymphoma translocation protein 1-like [K07369; EC 3.4.22.-]
  109323090: caspase-8-like isoform X1 [K04398; EC 3.4.22.61]
  IKBKB (109317391): inhibitor of nuclear factor kappa-B kinase subunit beta isoform X1 [K07209; EC 2.7.11.10]
  NFKBIA (109321546): NF-kappa-B inhibitor alpha [K04734]
  NFKB1 (109322137): nuclear factor NF-kappa-B p105 subunit isoform X1 [K02580]
  IL6 (109307916): interleukin-6 [K05405]
  IL23A (109322970): interleukin-23 subunit alpha [K05426]
  MAPK12 (109315663): mitogen-activated protein kinase 12 isoform X1 [K04441; EC 2.7.11.24]
  MAPK11 (109315664): mitogen-activated protein kinase 11 [K04441; EC 2.7.11.24]
  MAPK14 (109317454): mitogen-activated protein kinase 14 [K04441; EC 2.7.11.24]
  MAPK13 (109317501): mitogen-activated protein kinase 13 [K04441; EC 2.7.11.24]
  MAPK10 (109322061): mitogen-activated protein kinase 10 isoform X1 [K04440; EC 2.7.11.24]
  MAPK9 (109310131): mitogen-activated protein kinase 9 isoform X1 [K04440; EC 2.7.11.24]
  MAPK8 (109323949): mitogen-activated protein kinase 8 isoform X1 [K04440; EC 2.7.11.24]
  JUN (109307535): transcription factor AP-1 [K04448]
  CBLB (109324954): E3 ubiquitin-protein ligase CBL-B [K22517; EC 2.3.2.27]
  109324662: LOW QUALITY PROTEIN: hepatic lectin-like [K06563]
  ARHGEF12 (109318047): rho guanine nucleotide exchange factor 12 [K07532]
  PAK1 (109306836): serine/threonine-protein kinase PAK 1 isoform X1 [K04409; EC 2.7.11.1]
  KSR1 (109317114): kinase suppressor of Ras 1 isoform X1 [K14958]
  PLK3 (109307402): serine/threonine-protein kinase PLK3 [K08862; EC 2.7.11.21]
  SRC (109313187): proto-oncogene tyrosine-protein kinase Src isoform X1 [K05704; EC 2.7.10.2]
  IKBKE (109317718): inhibitor of nuclear factor kappa-B kinase subunit epsilon isoform X1 [K07211; EC 2.7.11.10]
  STAT1 (109323031): signal transducer and activator of transcription 1-alpha/beta [K11220]
  STAT2 (109322912): signal transducer and activator of transcription 2 [K11221]
  IL17D (109305533): interleukin-17D [K05492]
  109322601: ubiquitin carboxyl-terminal hydrolase CYLD-like [K08601; EC 3.4.19.12]
  CYLD (109310528): ubiquitin carboxyl-terminal hydrolase CYLD isoform X1 [K08601; EC 3.4.19.12]
  MAPKAPK2 (109317923): MAP kinase-activated protein kinase 2 [K04443; EC 2.7.11.1]
  PIK3CD (109314456): phosphatidylinositol 4,5-bisphosphate 3-kinase catalytic subunit delta isoform isoform X1 [K00922; EC 2.7.1.153]
  PIK3CA (109308275): phosphatidylinositol 4,5-bisphosphate 3-kinase catalytic subunit alpha isoform [K00922; EC 2.7.1.153]
  PIK3CB (109308657): phosphatidylinositol 4,5-bisphosphate 3-kinase catalytic subunit beta isoform isoform X1 [K00922; EC 2.7.1.153]
  109317684: phosphatidylinositol 4,5-bisphosphate 3-kinase catalytic subunit alpha isoform-like [K00922; EC 2.7.1.153]
  PIK3R1 (109307980): phosphatidylinositol 3-kinase regulatory subunit alpha isoform X1 [K02649]
  PIK3R2 (109312353): phosphatidylinositol 3-kinase regulatory subunit beta [K02649]
  PIK3R3 (109307425): phosphatidylinositol 3-kinase regulatory subunit gamma isoform X1 [K02649]
  AKT3 (109319932): RAC-gamma serine/threonine-protein kinase [K04456; EC 2.7.11.1]
  AKT1 (109320626): RAC-alpha serine/threonine-protein kinase [K04456; EC 2.7.11.1]
  MDM2 (109315513): E3 ubiquitin-protein ligase Mdm2 [K06643; EC 2.3.2.27]
  IRF1 (109310072): interferon regulatory factor 1 isoform X1 [K09444]
  CLEC4A (109316252): C-type lectin domain family 4 member A isoform X1 [K10058, K10059]
